# External stimuli response > carbon dioxide > sensing and signalling > signal transducer kinase (CBC)

Organism: Salvia bowleyana
Source: MapMan bin assignment (PLAZA 5.0)

Genes assigned to this bin (2):
- SalBow2G3297
- SalBow1G3358

Identifier: 26.2.1.4
Parent bin: External stimuli response > carbon dioxide > sensing and signalling
